Type III secretion system in Caproicibacter fermentans 7D4C2

Genome GCF_014303955.1 (Clostridia); 6 of 37 orthologous groups present.

- MltE, Lytic murein transglycosylase or regulatory protein (may contain LysM/invasin domain), includes type III secretion system proteins IagB/IpgF/YsaH (COG0741): HCR03_RS04300 (WP_066643358.1, 190 aa), HCR03_RS20215 (WP_276529909.1, 227 aa)
- SctL, Flagellar biosynthesis/Type III secretion system stator protein FliH/YscL/OrgB/HrpE, SctL family (COG1317): HCR03_RS09315 (WP_187037837.1, 257 aa)
- SctN, Flagellar biosynthesis/Type III secretion system ATPase FliI/YscN/InvC/EscN, SctN family (COG1157): HCR03_RS09310 (WP_187037834.1, 433 aa)
- SctQ, Flagellar biosynthesis/Type III secretion system protein FliN/YscQ/SpaO/HrcQ, SctQ family (COG1886): HCR03_RS09260 (WP_228725167.1, 374 aa)
- YlqH, Type III secretion system substrate exporter, FlhB-like (COG2257): HCR03_RS09155 (WP_187037816.1, 107 aa)
- YopM, Type III secretion system effector YopM, contains leucine-rich repeats (COG4886): HCR03_RS11060 (WP_187034241.1, 373 aa)
Not found in this genome: FlgN (COG3418), LcrH (COG6021), LcrQ (COG6030), SctA (COG6009), SctB (COG6010), SctD (COG6011), SctE (COG5613), SctF (COG6012), SctG (COG3126), SctI (COG6013), SctJ (COG4669), SctK (COG6014), SctO (COG6015), SctP (COG6016), SctR (COG4790), SctS (COG4794), SctT (COG4791), SctU (COG4792), SctV (COG4789), SctW (COG6017), SycN (COG6023), TyeA (COG6024), YopE (COG6025), YopH (COG5599), YopP (COG6026), YopR (COG6028), YopT (COG6029), YscB (COG6020), YscE (COG6019), YscG (COG6018), YscX (COG6022)
